EMBL GEMs Actinomadura formosensis NBRC 14204: Inorganic Ion Transport and Metabolism
Organism: Actinomadura formosensis NBRC 14204
36 reactions and 23 genes.
The model file names no subsystems; reactions are grouped by the subsystem or pathway that their identifiers have in BiGG, VMH, KEGG or MetaCyc, so a group may be only a fragment of its pathway.

1. Arsenate reductase (ASR), EC 1.20.4.1
   Arsenate + 2 Reduced glutathione => Arsenite + Oxidized glutathione + H2O  (cytosol)
   Genes: WP_067795048.1

2. Chloride transport out via proton antiport (2:1) (periplasm) (CLt3_2pp)
   H+ [cytosol] + 2 Chloride [periplasm] => 2 Chloride [cytosol] + H+ [periplasm]
   Genes: WP_067794670.1

3. Cobalt (Co+2) ABC transporter (periplasm) (COBALT2abcpp)
   ATP [cytosol] + Co2+ [cytosol] + H2O [cytosol] => ADP [cytosol] + H+ [cytosol] + Phosphate [cytosol] + Co2+ [periplasm]
   Genes: WP_084262488.1 or WP_084262866.1

4. Cobalt (Co+2) transport out via proton antiport (periplasm) (COBALT2t3pp)
   Co2+ [cytosol] + H+ [periplasm] => H+ [cytosol] + Co2+ [periplasm]
   Genes: WP_067805933.1

5. Cuprous Oxidase (Cu+1) (CU1Opp), EC 1.16.3
   4 Cu+ + 4 H+ + O2 => 4 Cu2+ + 2 H2O  (periplasm)
   Genes: WP_067804571.1 or WP_084262343.1

6. Copper (Cu+2) ABC transporter (periplasm) (CU2abcpp), EC 3.6.3.4
   ATP [cytosol] + Cu2+ [cytosol] + H2O [cytosol] => ADP [cytosol] + H+ [cytosol] + Phosphate [cytosol] + Cu2+ [periplasm]
   Genes: WP_067793954.1 or WP_084262488.1

7. Glycosyl transferase (ENTERGLCT1)
   Enterochelin + UDPglucose => H+ + UDP + Enterobactin monoglycosylated  (cytosol)
   Genes: WP_067794003.1

8. Glycosyl transferase (ENTERGLCT2)
   UDPglucose + Enterobactin monoglycosylated => H+ + UDP + Salmochelin-S4  (cytosol)
   Genes: WP_067794003.1

9. FMNH2-dependent monooxygenase (FDMO), EC 1.14.14.5
   Reduced FMN + Isethionic acid + O2 => FMN + Glycolaldehyde + H+ + H2O + Sulfite  (cytosol)
   Genes: WP_067793528.1

10. FMNH2-dependent monooxygenase (methanesulfonate) (FDMO2), EC 1.14.14.5
   Reduced FMN + Methanesulfonate + O2 => Formaldehyde + FMN + H+ + H2O + Sulfite  (cytosol)
   Genes: WP_067793528.1

11. FMNH2-dependent monooxygenase (butanesulfonate) (FDMO4), EC 1.14.14.5
   Butanesulfonate + Reduced FMN + O2 => Butanal + FMN + H+ + H2O + Sulfite  (cytosol)
   Genes: WP_067793528.1

12. Iron (II) transport via ABC system (periplasm) (FE2abcpp)
   ATP [cytosol] + H2O [cytosol] + Fe2+ [periplasm] => ADP [cytosol] + Fe2+ [cytosol] + H+ [cytosol] + Phosphate [cytosol]
   Genes: WP_067807875.1

13. Enterochelin transport (secretion periplasm) (FEENTERtex)
   Enterochelin [periplasm] + H+ [periplasm] => H+ [cytosol] + Enterochelin [extracellular space]

14. Ferroxidase (FEROpp), EC 1.16.3.1
   4 Fe2+ + 4 H+ + O2 => 4 Fe3+ + 2 H2O  (periplasm)
   Genes: WP_067804571.1 or WP_084262343.1

15. Magnesium (Mg+2) ABC transporter (ubtake, periplasm) (MG2uabcpp), EC 3.6.3.2
   ATP [cytosol] + H2O [cytosol] + Magnesium [periplasm] => ADP [cytosol] + H+ [cytosol] + Magnesium [cytosol] + Phosphate [cytosol]
   Genes: WP_067797775.1 or WP_084262831.1

16. Molybdate transport via ABC system (periplasm) (MOBDabcpp), EC 3.6.3.29
   ATP [cytosol] + H2O [cytosol] + Molybdate [periplasm] => ADP [cytosol] + H+ [cytosol] + Molybdate [cytosol] + Phosphate [cytosol]

17. Sodium proton antiporter (H:NA is 2) (periplasm) (NAt3_2pp)
   Sodium [cytosol] + 2 H+ [periplasm] => 2 H+ [cytosol] + Sodium [periplasm]
   Genes: WP_067795515.1

18. Sodium transport out via proton antiport (cytoplasm to periplasm) (NAt3pp)
   Sodium [cytosol] + H+ [periplasm] => H+ [cytosol] + Sodium [periplasm]
   Genes: WP_067794212.1 or WP_067807308.1

19. Ammonia reversible transport (periplasm) (NH4tpp)
   Ammonium [periplasm] <=> Ammonium [cytosol]
   Genes: none (spontaneous)

20. Nickle (Ni+2) ABC transporter (periplasm) (NI2abcpp), EC 3.6.3.24
   ATP [cytosol] + H2O [cytosol] + Nickel [cytosol] => ADP [cytosol] + H+ [cytosol] + Phosphate [cytosol] + Nickel [periplasm]
   Genes: WP_084262488.1

21. Nickle (Ni+2) transport out via proton antiport (periplasm) (NI2t3pp)
   Nickel [cytosol] + H+ [periplasm] => H+ [cytosol] + Nickel [periplasm]
   Genes: WP_067805933.1

22. NO transport (diffusion) (NOtpp)
   Nitric oxide [periplasm] <=> Nitric oxide [cytosol]
   Genes: none (spontaneous)

23. O2 transport via diffusion (periplasm) (O2tpp)
   O2 [periplasm] <=> O2 [cytosol]
   Genes: none (spontaneous)

24. Phosphate reversible transport via symport (periplasm) (PIt2rpp)
   H+ [periplasm] + Phosphate [periplasm] <=> H+ [cytosol] + Phosphate [cytosol]
   Genes: WP_084262335.1

25. Salmochelin S4 transport secretion periplasm (SALCHS4tex)
   H+ [periplasm] + Salmochelin-S4 [periplasm] => H+ [cytosol] + Salmochelin-S4 [extracellular space]

26. Sulfate transport in via proton symport (periplasm to cytoplasm) (SO4t2pp)
   H+ [periplasm] + Sulfate [periplasm] => H+ [cytosol] + Sulfate [cytosol]

27. Cadmium (Cd+2) ABC transporter (periplasm) (CD2abcpp), EC 3.6.3.46
   ATP [cytosol] + Cadmium [cytosol] + H2O [cytosol] => ADP [cytosol] + H+ [cytosol] + Phosphate [cytosol] + Cadmium [periplasm]
   Genes: WP_084262488.1

28. Cadmium (+2) transport in via permease (no H+) (CD2tpp)
   Cadmium [periplasm] => Cadmium [cytosol]

29. Cadmium (Cd+2) transport out via proton antiport (periplasm) (CD2t3pp)
   Cadmium [cytosol] + H+ [periplasm] => H+ [cytosol] + Cadmium [periplasm]
   Genes: WP_067805933.1

30. Potassium transport in via proton symport (periplasm) (Kt2pp)
   H+ [periplasm] + Potassium [periplasm] => H+ [cytosol] + Potassium [cytosol]
   Genes: WP_067802112.1 or WP_067803603.1

31. Potassium transport out via proton antiport (periplasm) (Kt3pp)
   Potassium [cytosol] + H+ [periplasm] => H+ [cytosol] + Potassium [periplasm]
   Genes: WP_084263224.1

32. Manganese (Mn+2) transport out via proton antiport (periplasm) (MN2t3pp)
   Mn2+ [cytosol] + H+ [periplasm] => H+ [cytosol] + Mn2+ [periplasm]
   Genes: WP_067805933.1

33. Manganese Mn2 transport via ABC system periplasm (MNabc_1), EC 3.6.3.35
   ATP [cytosol] + H2O [cytosol] + Mn2+ [periplasm] => ADP [cytosol] + H+ [cytosol] + Mn2+ [cytosol] + Phosphate [cytosol]
   Genes: WP_067791849.1 and WP_067791855.1 and WP_067801217.1

34. Zinc (Zn+2) ABC transporter, efflux (periplasm) (ZN2abcpp), EC 3.6.3.5
   ATP [cytosol] + H2O [cytosol] + Zinc [cytosol] => ADP [cytosol] + H+ [cytosol] + Phosphate [cytosol] + Zinc [periplasm]
   Genes: WP_084262488.1

35. Zinc (Zn+2) transport via ABC system (periplasm) (ZNabcpp), EC 3.6.3.5
   ATP [cytosol] + H2O [cytosol] + Zinc [periplasm] => ADP [cytosol] + H+ [cytosol] + Phosphate [cytosol] + Zinc [cytosol]
   Genes: WP_067791849.1 and WP_067791855.1 and WP_067801217.1

36. Zinc (Zn+2) transport out via proton antiport (periplasm) (ZN2t3pp)
   Zinc [cytosol] + H+ [periplasm] => H+ [cytosol] + Zinc [periplasm]
   Genes: WP_067805933.1

Genes: WP_067795048.1, WP_084262488.1, WP_067805933.1, WP_067794670.1, WP_084262866.1, WP_067804571.1, WP_084262343.1, WP_067793954.1, WP_067794003.1, WP_067793528.1, WP_067807875.1, WP_067802112.1, WP_067803603.1, WP_084263224.1, WP_067797775.1, WP_084262831.1, WP_067791849.1, WP_067791855.1, WP_067801217.1, WP_067795515.1, WP_067794212.1, WP_067807308.1, WP_084262335.1